MAPK12
Organism: Homo sapiens

Predicted complexes listed under this subunit:
- MAPK12, ROBO1 [Havugimana2012]
- MAPK13, MAPK12, MYLK3 [hu.MAP3]
- MAPK13, MAPK12 [hu.MAP, hu.MAP2]
- MAPK13, MAPK12, MYLK3, TANC1 [hu.MAP2]
- MAPK13, MAPK12, MYLK3, FAM222B, NLK, SHANK2 [hu.MAP3]
- MAPK13, MAPK12, MYLK3, FAM222A, FAM222B, NLK, SHANK2 [hu.MAP3]